EMBL GEMs Bacillus boroniphilus JCM 21738: genome-scale metabolic model of Bacillus boroniphilus JCM 21738
Built automatically with CarveMe from the RefSeq genome (Machado et al. 2018, PMID 30192979).

The model has 1366 reactions, 1016 metabolites and 514 genes. Metabolites by compartment: cytosol 699, extracellular space 166, periplasm 151.
The model file names no subsystems; reactions are grouped by the subsystem or pathway that their identifiers have in BiGG, VMH, KEGG or MetaCyc, so a group may be only a fragment of its pathway.

Subsystems (reactions, genes):
- Exchange and demand reactions: 164, 0
- Glycerophospholipid metabolism: 91, 8
- Cell Envelope Biosynthesis: 90, 30
- Cofactor and Prosthetic Group Biosynthesis: 89, 64
- Nucleotide Salvage Pathway: 82, 43
- Transport, Inner Membrane: 77, 20
- Transport: 72, 52
- Transport, Outer Membrane Porin: 67, 1
- Alternate Carbon Metabolism: 57, 37
- Membrane Lipid Metabolism: 49, 10
- Transport, extracellular: 35, 18
- Inorganic Ion Transport and Metabolism: 31, 10
- Murein Recycling: 29, 9
- Amino acids and related molecules: 27, 20
- Arginine and proline metabolism: 21, 21
- Reactions with no subsystem: 21, 13
- Tyrosine, Tryptophan, and Phenylalanine Metabolism: 17, 16
- Transport, Outer Membrane: 16, 1
- Purine and Pyrimidine Biosynthesis: 16, 14
- Methionine Metabolism: 16, 8
- Glycolysis / Gluconeogenesis: 16, 18
- Valine, leucine, and isoleucine metabolism: 14, 6
- Cysteine Metabolism: 13, 13
- Threonine and Lysine Metabolism: 11, 12
- Oxidative Phosphorylation: 11, 15
- Murein Biosynthesis: 11, 6
- Carbohydrates and related molecules: 10, 4
- Pentose phosphate pathway: 10, 5
- Nitrogen metabolism: 9, 4
- Histidine metabolism: 9, 6
- Pyruvate metabolism: 8, 6
- Nucleotides and nucleic acids: 7, 4
- Glycine and Serine Metabolism: 7, 8
- Lipids: 6, 4
- Folate Metabolism: 6, 5
- Aromatic Compounds Degradation, Toluene Pathway: 5, 3
- Alanine and Aspartate Metabolism: 5, 5
- NAD Metabolism: 5, 3
- PHAs Metabolism: 4, 1
- 4 hydroxyphenylacetate catabolism: 4, 2
- Purine metabolism: 4, 3
- TCA cycle: 4, 5
- Citric Acid Cycle: 4, 5
- Aromatic Compound degradation: 4, 0
- Valine, leucine and isoleucine degradation: 4, 2
- Sulfur metabolism: 4, 1
- Aromatic Compounds Degradation, B Ketoadipate pathway: 3, 0
- Tyrosine metabolism: 3, 1
- Fatty Acid Degradation: 3, 5
- Amino Acid Metabolism: 3, 2
- Glycerolipid metabolism: 3, 4
- Glycine, serine and threonine metabolism: 3, 2
- Butanoate metabolism: 3, 4
- Membrane bioenergetics: 3, 5
- Fatty Acid Metabolism: 3, 1
- Fatty acid activation: 3, 2
- Phosphate and sulfur: 3, 0
- Methylglyoxal Metabolism: 3, 3
- Central Metabolism: 3, 3
- Coenzymes and prosthetic groups: 3, 2
- Nucleotide Metabolism: 2, 3
- Folate biosynthesis: 2, 1
- Energy Metabolism: 2, 0
- Galactose metabolism: 2, 0
- Glutamate metabolism: 2, 2
- Glucan Metabolism: 2, 1
- Glyoxylate and dicarboxylate metabolism: 2, 1
- Nitrite metabolism: 2, 2
- Pyrimidine metabolism: 2, 1
- Biomass and maintenance functions: 2, 3
- Anaplerotic Reactions: 2, 1
- Pentose and glucuronate interconversions: 2, 0
- Glycine, serine, alanine, and threonine metabolism: 2, 2
- Benzoate degradation: 1, 2
- Vitamins & Cofactor Biosynthesis: 1, 1
- Pyruvate Met: 1, 1
- Purine metabolism (De novo): 1, 2
- Stickland Reaction: 1, 1
- Redox Metabolism: 1, 1
- Phenylalanine, tyrosine and tryptophan biosynthesis: 1, 0
- ATP-driven transport: 1, 3
- Other Amino Acid Metabolism: 1, 0
- Nucleotides: 1, 0
- Methane metabolism: 1, 2
- Wood Ljungadhl Pathway: 1, 2
- Respiratory chain: 1, 0
- One carbon pool by folate: 1, 1
- Putative Transporters: 1, 0
- Glyoxylate Metabolism: 1, 1
- Calvin cycle/Pentose phosphate pathway: 1, 0
- Glutathione metabolism: 1, 1
- Terpenoid backbone biosynthesis: 1, 1
- ICIT transport: 1, 0
- Channel-type facilitator: 1, 4
- Laminarine Metabolism: 1, 1
- Starch and sucrose metabolism: 1, 1
- Inositol phosphate metabolism: 1, 0
- 1 2 Propanediol Catabolism: 1, 1
- Inositol Metabolism: 1, 1
- Nitrate Reduction Pathway: 1, 0
- Aromatic Acid Breakdown: 1, 0
- Vitamins and Cofactor Biosynthesis: 1, 0
- Pyridoxine Metabolism: 1, 0
- Cofactor Metabolism: 1, 0
- Oxidoreduction of electron transfer metabolites: 1, 0
- Cofactor and Prosthetic Group Metabolism: 1, 5
- Thiamine metabolism: 1, 0
- Tryptophan metabolism: 1, 1
- Aminosugar metabolism: 1, 2

Biomass reaction Biomass reaction: 0.000215957 10-Formyltetrahydrofolate + 0.497466 L-Alanine + 0.000215957 S-Adenosyl-L-methionine + 0.286451 L-Arginine + 0.233442 L-Asparagine + 0.233442 L-Aspartate + 52.4155 ATP + 0.00504062 Calcium + 0.00504062 Chloride + 0.000557809 Coenzyme A + 9.68419e-05 Co2+ + 0.129292 CTP + 0.000686609 Cu2+ + 0.0886878 L-Cysteine + 0.0253397 DATP + 0.0261638 DCTP + 0.0261638 DGTP + 0.0253397 DTTP + 0.000215957 Flavin adenine dinucleotide oxidized + 0.00650293 Fe2+ + 0.00756142 Fe3+ + 0.254849 L-Glutamine + 0.254849 L-Glutamate + 0.59329 Glycine + 0.208303 GTP + 47.0666 H2O + 0.0917461 L-Histidine + 0.281354 L-Isoleucine + 0.189029 Potassium + 0.436303 L-Leucine + 0.332324 L-Lysine + 0.148832 L-Methionine + 0.00840103 Magnesium + 0.000215957 5,10-Methylenetetrahydrofolate + 0.000669178 Mn2+ + 9.68419e-05 Menaquinol 8 + 0.00177318 Nicotinamide adenine dinucleotide + 0.000432883 Nicotinamide adenine dinucleotide phosphate + 0.179414 L-Phenylalanine + 0.214074 L-Proline + 0.000215957 Pyridoxal 5'-phosphate + 0.000215957 Riboflavin + 0.208977 L-Serine + 0.004201 Sulfate + 0.000215957 5,6,7,8-Tetrahydrofolate + 0.000215957 Thiamine diphosphate + 0.245675 L-Threonine + 0.0550478 L-Tryptophan + 0.133541 L-Tyrosine + 0.0968419 Undecaprenyl-diphospho-N-acetylmuramoyl-(N-acetylglucosamine)-L-ala-D-glu-meso-2,6-diaminopimeloyl-D-ala-D-ala + 0.139553 UTP + 0.409798 L-Valine + 0.000330231 Zinc => 52.2462 ADP + 52.2462 H+ + 52.242 Phosphate + 0.749462 Diphosphate